Pathway: Valine, leucine and isoleucine biosynthesis - Vibrio owensii
KEGG pathway vow00290
Organism: Vibrio owensii (Prokaryotes > Bacteria > other Gammaproteobacteria > Vibrio)
The steps and any description are KEGG's general ones. This genome's genes are matched to them by orthology.
Class: Metabolism > Amino acid metabolism

Valine/isoleucine biosynthesis, pyruvate => valine / 2-oxobutanoate => isoleucine (module M00019, complete in this genome)
1. Pyruvate => (S)-2-Acetolactate. (S)-2-Acetolactate + CO2 <=> 2 Pyruvate (R00226, EC 2.2.1.6). Catalysed by acetolactate synthase I/II/III large subunit: A9237_06475, A9237_08195; acetolactate synthase I/III small subunit: A9237_06470; acetolactate synthase II small subunit: A9237_08200.
2. (S)-2-Acetolactate <=> 3-Hydroxy-3-methyl-2-oxobutanoic acid (R05071, EC 1.1.1.86). Catalysed by ketol-acid reductoisomerase: A9237_08015.
3. 3-Hydroxy-3-methyl-2-oxobutanoic acid <=> (R)-2,3-Dihydroxy-3-methylbutanoate. (R)-2,3-Dihydroxy-3-methylbutanoate + NADP+ <=> 3-Hydroxy-3-methyl-2-oxobutanoic acid + NADPH + H+ (R04440, EC 1.1.1.86). Catalysed by ketol-acid reductoisomerase: A9237_08015.
  Alternative to steps 2-3: (S)-2-Acetolactate => (R)-2,3-Dihydroxy-3-methylbutanoate. (R)-2,3-Dihydroxy-3-methylbutanoate + NADP+ <=> (S)-2-Acetolactate + NADPH + H+ (R04439, EC 1.1.1.86). Catalysed by ketol-acid reductoisomerase: A9237_08015.
4. (R)-2,3-Dihydroxy-3-methylbutanoate => 3-Methyl-2-oxobutanoic acid. (R)-2,3-Dihydroxy-3-methylbutanoate <=> 3-Methyl-2-oxobutanoic acid + H2O (R04441, EC 4.2.1.9). Catalysed by dihydroxy-acid dehydratase: A9237_08210.
5. 3-Methyl-2-oxobutanoic acid => L-Valine. L-Valine + 2-Oxoglutarate <=> 3-Methyl-2-oxobutanoic acid + L-Glutamate (R01214, EC 2.6.1.42). Catalysed by branched-chain amino acid aminotransferase: A9237_08205.
6. New starting compound: 2-Oxobutanoate => (S)-2-Aceto-2-hydroxybutanoate. Pyruvate + 2-Oxobutanoate <=> (S)-2-Aceto-2-hydroxybutanoate + CO2 (R08648, EC 2.2.1.6). Catalysed by acetolactate synthase I/II/III large subunit: A9237_06475, A9237_08195; acetolactate synthase I/III small subunit: A9237_06470; acetolactate synthase II small subunit: A9237_08200.
7. (S)-2-Aceto-2-hydroxybutanoate <=> (R)-3-Hydroxy-3-methyl-2-oxopentanoate (R05069, EC 1.1.1.86). Catalysed by ketol-acid reductoisomerase: A9237_08015.
8. (R)-3-Hydroxy-3-methyl-2-oxopentanoate <=> (R)-2,3-Dihydroxy-3-methylpentanoate. (R)-2,3-Dihydroxy-3-methylpentanoate + NADP+ <=> (R)-3-Hydroxy-3-methyl-2-oxopentanoate + NADPH + H+ (R05068, EC 1.1.1.86). Catalysed by ketol-acid reductoisomerase: A9237_08015.
9. (R)-2,3-Dihydroxy-3-methylpentanoate => (S)-3-Methyl-2-oxopentanoic acid. (R)-2,3-Dihydroxy-3-methylpentanoate <=> (S)-3-Methyl-2-oxopentanoic acid + H2O (R05070, EC 4.2.1.9). Catalysed by dihydroxy-acid dehydratase: A9237_08210.
10. (S)-3-Methyl-2-oxopentanoic acid => L-Isoleucine. L-Isoleucine + 2-Oxoglutarate <=> (S)-3-Methyl-2-oxopentanoic acid + L-Glutamate (R02199, EC 2.6.1.42). Catalysed by branched-chain amino acid aminotransferase: A9237_08205.

Leucine biosynthesis, 2-oxoisovalerate => 2-oxoisocaproate (module M00432, complete in this genome)
1. 3-Methyl-2-oxobutanoic acid + Acetyl-CoA => alpha-Isopropylmalate. alpha-Isopropylmalate + CoA <=> Acetyl-CoA + 3-Methyl-2-oxobutanoic acid + H2O (R01213, EC 2.3.3.13). Catalysed by 2-isopropylmalate synthase: A9237_06505.
2. alpha-Isopropylmalate <=> (2R,3S)-3-Isopropylmalate. alpha-Isopropylmalate <=> 2-Isopropylmaleate + H2O (R03968, EC 4.2.1.33). Catalysed by 3-isopropylmalate/(R)-2-methylmalate dehydratase large subunit: A9237_06515; 3-isopropylmalate/(R)-2-methylmalate dehydratase small subunit: A9237_06520. Then: (2R,3S)-3-Isopropylmalate <=> 2-Isopropylmaleate + H2O (R04001, EC 4.2.1.33). Catalysed by 3-isopropylmalate/(R)-2-methylmalate dehydratase large subunit: A9237_06515; 3-isopropylmalate/(R)-2-methylmalate dehydratase small subunit: A9237_06520.
3. (2R,3S)-3-Isopropylmalate => 4-Methyl-2-oxopentanoate. (2R,3S)-3-Isopropylmalate + NAD+ <=> (2S)-2-Isopropyl-3-oxosuccinate + NADH + H+ (R04426, EC 1.1.1.85). Catalysed by 3-isopropylmalate dehydrogenase: A9237_06510. Then: 4-Methyl-2-oxopentanoate + CO2 <=> (2S)-2-Isopropyl-3-oxosuccinate (R01652). Non-enzymatic.

Isoleucine biosynthesis, pyruvate => 2-oxobutanoate (module M00535, partly present)
1. Pyruvate => (R)-2-Methylmalate. Reaction R07399. No gene is listed for this step.
2. (R)-2-Methylmalate => 2-Methylmaleate. (R)-2-Methylmalate <=> 2-Methylmaleate + H2O (R03896, EC 4.2.1.35). Catalysed by 3-isopropylmalate/(R)-2-methylmalate dehydratase large subunit: A9237_06515; 3-isopropylmalate/(R)-2-methylmalate dehydratase small subunit: A9237_06520.
3. 2-Methylmaleate => D-erythro-3-Methylmalate. 2-Methylmaleate + H2O <=> D-erythro-3-Methylmalate (R03898, EC 4.2.1.35). Catalysed by 3-isopropylmalate/(R)-2-methylmalate dehydratase large subunit: A9237_06515; 3-isopropylmalate/(R)-2-methylmalate dehydratase small subunit: A9237_06520.
4. D-erythro-3-Methylmalate => 2-Oxobutanoate. 2-Oxobutanoate + CO2 + NADH + H+ <=> D-erythro-3-Methylmalate + NAD+ (R00994, EC 1.1.1.85). Catalysed by 3-isopropylmalate dehydrogenase: A9237_06510.

Further reactions
  L-Threonine => 2-Oxobutanoate. L-Threonine <=> 2-Oxobutanoate + Ammonia (R00996, EC 4.3.1.19). Catalysed by threonine dehydratase: A9237_08215.
  3-Methyl-2-oxobutanoic acid <=> L-Valine. L-Valine + Pyruvate <=> 3-Methyl-2-oxobutanoic acid + L-Alanine (R01215, EC 2.6.1.66). Catalysed by valine--pyruvate aminotransferase: A9237_08385; alanine-synthesizing transaminase: A9237_03715.
  L-Leucine <=> 4-Methyl-2-oxopentanoate. L-Leucine + 2-Oxoglutarate <=> 4-Methyl-2-oxopentanoate + L-Glutamate (R01090, EC 2.6.1.42). Catalysed by branched-chain amino acid aminotransferase: A9237_08205.

Compounds on the reference map, across all species
Pyruvate; Acetyl-CoA; 2-Oxobutanoate; L-Leucine; 3-Methyl-2-oxobutanoic acid; L-Valine; L-Threonine; 4-Methyl-2-oxopentanoate; L-Isoleucine; (S)-3-Methyl-2-oxopentanoic acid; 2-Methylmaleate; alpha-Isopropylmalate; (R)-2-Methylmalate; 2-Isopropylmaleate; 3-Hydroxy-3-methyl-2-oxobutanoic acid; (2S)-2-Isopropyl-3-oxosuccinate; (R)-2,3-Dihydroxy-3-methylbutanoate; (2R,3S)-3-Isopropylmalate; (S)-2-Aceto-2-hydroxybutanoate; (R)-2,3-Dihydroxy-3-methylpentanoate; (S)-2-Acetolactate; D-erythro-3-Methylmalate; (R)-3-Hydroxy-3-methyl-2-oxopentanoate

Modules complete in this genome
  Valine/isoleucine biosynthesis, pyruvate => valine / 2-oxobutanoate => isoleucine (M00019)
  Isoleucine biosynthesis, threonine => 2-oxobutanoate => isoleucine (M00570)
  Leucine biosynthesis, 2-oxoisovalerate => 2-oxoisocaproate (M00432)

Related pathways
  Glycine, serine and threonine metabolism; Valine, leucine and isoleucine degradation; Pyruvate metabolism
